Organism: Haloferula luteola. Proteins placed by automatic annotation (unreviewed entries).

Member: acyl phosphate:glycerol-3-phosphate acyltransferase (EC 2.3.1.275). Genes: plsY (HNR46_002290, A0A840VDY8)
  an acyl phosphate + sn-glycerol 3-phosphate = a 1-acyl-sn-glycero-3-phosphate + phosphate [RHEA:34075]
Member: phosphate acyltransferase (EC 2.3.1.274). Genes: plsX (HNR46_000384, A0A840UYS8)
  a fatty acyl-[ACP] + phosphate = an acyl phosphate + holo-[ACP] [RHEA:42292]

Pathway: phospholipid metabolism (lipid metabolism) in Haloferula luteola.
